EMBL GEMs Nissabacter archeti 2134: genome-scale metabolic model of Nissabacter archeti 2134
Built automatically with CarveMe from the RefSeq genome (Machado et al. 2018, PMID 30192979).

The model has 2561 reactions, 1642 metabolites and 1324 genes. Metabolites by compartment: cytosol 920, periplasm 405, extracellular space 317.
The model file names no subsystems; reactions are grouped by the subsystem or pathway that their identifiers have in BiGG, VMH, KEGG or MetaCyc, so a group may be only a fragment of its pathway.

Subsystems (reactions, genes):
- Exchange and demand reactions: 315, 0
- Transport, Inner Membrane: 289, 233
- Transport, Outer Membrane Porin: 258, 14
- Glycerophospholipid metabolism: 219, 23
- Cofactor and Prosthetic Group Biosynthesis: 169, 183
- Alternate Carbon Metabolism: 143, 133
- Nucleotide Salvage Pathway: 141, 90
- Cell Envelope Biosynthesis: 132, 60
- Transport: 101, 141
- Membrane Lipid Metabolism: 64, 32
- Transport, extracellular: 58, 46
- Inorganic Ion Transport and Metabolism: 55, 59
- Lipopolysaccharide Biosynthesis / Recycling: 51, 39
- Transport, Outer Membrane: 41, 25
- Oxidative Phosphorylation: 37, 63
- Arginine and proline metabolism: 36, 43
- Murein Recycling: 31, 33
- Purine and Pyrimidine Biosynthesis: 26, 26
- Glycolysis / Gluconeogenesis: 24, 35
- Tyrosine, Tryptophan, and Phenylalanine Metabolism: 21, 28
- Methionine Metabolism: 17, 17
- Valine, leucine, and isoleucine metabolism: 16, 16
- Reactions with no subsystem: 15, 17
- Threonine and Lysine Metabolism: 15, 21
- Citric Acid Cycle: 14, 22
- Pyruvate metabolism: 13, 24
- Cysteine Metabolism: 13, 31
- Glycine and Serine Metabolism: 13, 17
- Nitrogen metabolism: 12, 8
- Folate Metabolism: 12, 14
- Pentose phosphate pathway: 12, 15
- Murein Biosynthesis: 12, 10
- Carbohydrates and related molecules: 10, 6
- Histidine metabolism: 10, 9
- Alanine and Aspartate Metabolism: 8, 14
- Lysine metabolism: 8, 6
- Anaplerotic Reactions: 8, 9
- 4 hydroxyphenylacetate catabolism: 6, 5
- Aromatic Compounds Degradation, B Ketoadipate pathway: 6, 7
- Starch and sucrose metabolism: 6, 7
- Glutamate metabolism: 6, 8
- Methylglyoxal Metabolism: 5, 13
- Aromatic Compound degradation: 4, 1
- Phosphate and sulfur: 4, 2
- Glyoxylate and dicarboxylate metabolism: 4, 7
- NAD Metabolism: 4, 2
- Glycerolipid metabolism: 3, 6
- Sulfur metabolism: 3, 5
- Glycine, serine and threonine metabolism: 3, 2
- Aromatic Compounds Degradation, Toluene Pathway: 3, 2
- Fatty Acid Metabolism: 3, 4
- Putative Transporters: 3, 3
- Galactose metabolism: 3, 1
- Glycine, serine, alanine, and threonine metabolism: 3, 3
- Glyoxylate Metabolism: 3, 3
- Aromatic Acid Breakdown: 2, 4
- Tyrosine metabolism: 2, 2
- Fatty Acid Degradation: 2, 3
- Alternate Carbon and Nitrogen source, Amines and Polyamines Metabolism: 2, 3
- Nucleotides: 2, 1
- Nucleotide Metabolism: 2, 2
- Secondary transporters: 2, 2
- Glucan Metabolism: 2, 2
- Oxidoreduction of electron transfer metabolites: 2, 14
- Biomass and maintenance functions: 2, 3
- Pyrimidine metabolism: 2, 2
- Amino acids and related molecules: 2, 1
- Amino Acid Metabolism: 2, 2
- Respiration: 2, 1
- Xylan Metabolism: 2, 2
- Benzoate degradation: 1, 1
- Urea cycle and metabolism of amino groups: 1, 2
- Vitamins and Cofactor Biosynthesis: 1, 1
- Redox Metabolism: 1, 3
- ATP-driven transport: 1, 4
- ARG transport: 1, 1
- Alanine, aspartate and glutamate metabolism: 1, 1
- Cellulose Metabolism: 1, 1
- Other Amino Acid Metabolism: 1, 3
- UTP/CTP de novo Synthesis: 1, 1
- Methane metabolism: 1, 4
- Energy Metabolism: 1, 0
- Iron uptake and metabolism: 1, 3
- Membrane bioenergetics: 1, 0
- Photosynthesis: 1, 0
- Glycolysis: 1, 2
- Calvin cycle/Pentose phosphate pathway: 1, 1
- Purine metabolism: 1, 1
- Glutathione metabolism: 1, 2
- Butanoate metabolism: 1, 2
- Central Metabolism: 1, 4
- Laminarine Metabolism: 1, 2
- Polyprenyl Metabolism: 1, 1
- Inositol phosphate metabolism: 1, 1
- 1 2 Propanediol Catabolism: 1, 0
- Inositol Metabolism: 1, 1
- Other: 1, 0
- Nitrite metabolism: 1, 1
- Photorespiration/Glyoxylate Degredation: 1, 1
- Vitamin B6 metabolism: 1, 1
- Raffinose Metabolism: 1, 1
- Pentose and glucuronate interconversions: 1, 1
- Fructose and mannose metabolism: 1, 1
- SUCC transport: 1, 1
- FUM transport: 1, 2
- Cofactor and Prosthetic Group Metabolism: 1, 4
- Thiamine metabolism: 1, 0
- Tryptophan metabolism: 1, 4
- Transport, ABC system: 1, 5
- Nucleotides and nucleic acids: 1, 5

Biomass reaction Biomass reaction: 0.000215957 10-Formyltetrahydrofolate + 0.497466 L-Alanine + 0.000215957 S-Adenosyl-L-methionine + 0.286451 L-Arginine + 0.233442 L-Asparagine + 0.233442 L-Aspartate + 52.4155 ATP + 0.00504062 Calcium + 0.00504062 Chloride + 0.000557809 Coenzyme A + 9.68419e-05 Co2+ + 0.129292 CTP + 0.000686609 Cu2+ + 0.0886878 L-Cysteine + 0.0253397 DATP + 0.0261638 DCTP + 0.0261638 DGTP + 0.0253397 DTTP + 0.000215957 Flavin adenine dinucleotide oxidized + 0.00650293 Fe2+ + 0.00756142 Fe3+ + 0.254849 L-Glutamine + 0.254849 L-Glutamate + 0.59329 Glycine + 0.208303 GTP + 47.0666 H2O + 0.0917461 L-Histidine + 0.281354 L-Isoleucine + 0.189029 Potassium + 0.436303 L-Leucine + 0.332324 L-Lysine + 0.148832 L-Methionine + 0.00840103 Magnesium + 0.000215957 5,10-Methylenetetrahydrofolate + 0.000669178 Mn2+ + 9.68419e-05 Menaquinol 8 + 0.00177318 Nicotinamide adenine dinucleotide + 0.000432883 Nicotinamide adenine dinucleotide phosphate + 0.179414 L-Phenylalanine + 0.214074 L-Proline + 0.000215957 Pyridoxal 5'-phosphate + 0.000215957 Riboflavin + 0.208977 L-Serine + 0.004201 Sulfate + 0.000215957 5,6,7,8-Tetrahydrofolate + 0.000215957 Thiamine diphosphate + 0.245675 L-Threonine + 0.0550478 L-Tryptophan + 0.133541 L-Tyrosine + 0.0968419 Undecaprenyl-diphospho-N-acetylmuramoyl-(N-acetylglucosamine)-L-ala-D-glu-meso-2,6-diaminopimeloyl-D-ala-D-ala + 0.139553 UTP + 0.409798 L-Valine + 0.000330231 Zinc => 52.2462 ADP + 52.2462 H+ + 52.242 Phosphate + 0.749462 Diphosphate